Pectin degradation in Fusarium heterosporum

Class: Glycan metabolism. Proteins placed by automatic annotation (unreviewed entries).

Sub-pathway: 2-dehydro-3-deoxy-D-gluconate from pectin
Step 1 of 5: pectinesterase (EC 3.1.1.11). Genes: FHETE_7936 (A0A8H5T4N7), FHETE_4676 (A0A8H5WTR5)
  [(1->4)-alpha-D-galacturonosyl methyl ester](n) + n H2O = [(1->4)-alpha-D-galacturonosyl](n) + n methanol + n H(+) [RHEA:22380]

Not placed at a step:
Other members. Genes: FHETE_6793 (A0A8H5WJK7)
